Organism: Sphingosinicella soli. Proteins placed by automatic annotation (unreviewed entries).

Member: pyrroloquinoline-quinone synthase (EC 1.3.3.11). Genes: pqqC (GGQ98_002429, A0A7W7B2H7)
  6-(2-amino-2-carboxyethyl)-7,8-dioxo-1,2,3,4,7,8-hexahydroquinoline-2,4-dicarboxylate + 3 O2 = pyrroloquinoline quinone + 2 H2O2 + 2 H2O + H(+) [RHEA:10692]
Member: PqqA peptide cyclase (EC 1.21.98.4). Genes: pqqE (GGQ98_002427, A0A7W7B2F7)
  [PQQ precursor protein] + S-adenosyl-L-methionine = E-Y cross-linked-[PQQ precursor protein] + 5'-deoxyadenosine + L-methionine + H(+) [RHEA:56836]
Other members. Genes: pqqD (GGQ98_002428, A0A7W7B2H3), pqqB (GGQ98_002430, A0A7W7B2K7)

Pathway: pyrroloquinoline quinone biosynthesis (cofactor biosynthesis) in Sphingosinicella soli.
